External stimuli response > light > red/far red light
Eucalyptus grandis, MapMan bin assignment (PLAZA 5.0)

Identifier: 26.1.1
Parent bin: External stimuli response > light
Child terms with annotated genes: External stimuli response > light > red/far red light > phytochrome photoreceptor (PHY) (4); External stimuli response > light > red/far red light > PHY-A translocation regulator (FHY1/FHL) (2); External stimuli response > light > red/far red light > substrate adaptor module of CUL4-DDB1 ubiquitin ligase complex (3); External stimuli response > light > red/far red light > substrate adaptor of  phytochrome signalling SCF ubiquitin ligase (EID1) (1); External stimuli response > light > red/far red light > substrate adaptor of phytochrome signalling SCF ubiquitin ligase (AFR) (1); External stimuli response > light > red/far red light > transcriptional regulator (FRS) (2); External stimuli response > light > red/far red light > transcriptional regulator (PIF) (3); External stimuli response > light > red/far red light > phytochrome-mediated agravitropism (1)

External stimuli response > light > red/far red light > phytochrome photoreceptor (PHY) (4):
LOC104426540, LOC104426850, LOC104440827, LOC104452358

External stimuli response > light > red/far red light > PHY-A translocation regulator (FHY1/FHL) (2):
- LOC104436689 (protein FAR-RED ELONGATED HYPOCOTYL 1)
- LOC104426456 (protein FAR-RED-ELONGATED HYPOCOTYL 1-LIKE)

External stimuli response > light > red/far red light > substrate adaptor module of CUL4-DDB1 ubiquitin ligase complex (3):
LOC104424712 LOC104441680 LOC104443382

External stimuli response > light > red/far red light > substrate adaptor of  phytochrome signalling SCF ubiquitin ligase (EID1) (1):
LOC104456759

External stimuli response > light > red/far red light > substrate adaptor of phytochrome signalling SCF ubiquitin ligase (AFR) (1):
- LOC104438381 (F-box protein AFR)

External stimuli response > light > red/far red light > transcriptional regulator (FRS) (2):
LOC104433653 LOC104438439

External stimuli response > light > red/far red light > transcriptional regulator (PIF) (3):
LOC104426866, LOC104431553, LOC104442415

External stimuli response > light > red/far red light > phytochrome-mediated agravitropism (1):
- LOC104432672 (protein GRAVITROPIC IN THE LIGHT 1)
